Organism: Thermotoga maritima MSB8, genome GCF_000008545.1 (Thermotogota); 11 of 16 orthologous groups of one pathway present.

- RsmA, 16S rRNA A1518 and A1519 N6-dimethyltransferase RsmA/KsgA/DIM1 (COG0030; EC 2.1.1.182): TM_RS07285 (WP_004081704.1, 260 aa)
  adenosine(1518)/adenosine(1519) in 16S rRNA + 4 S-adenosyl-L-methionine = N(6)-dimethyladenosine(1518)/N(6)-dimethyladenosine(1519) in 16S rRNA + 4 S-adenosyl-L-homocysteine + 4 H(+)
- RsmB, 16S rRNA C967 or C1407 C5-methylase, RsmB/RsmF family (COG0144; EC 2.1.1.176): TM_RS07670 (WP_004081860.1, 431 aa)
  cytidine(967) in 16S rRNA + S-adenosyl-L-methionine = 5-methylcytidine(967) in 16S rRNA + S-adenosyl-L-homocysteine + H(+)
- RsmC, 16S rRNA G1207 or 23S rRNA G1835 methylase RsmC/RlmG (COG2813; EC 2.1.1.172;EC 2.1.1.174): TM_RS08470 (WP_004082182.1, 210 aa)
  guanosine(1207) in 16S rRNA + S-adenosyl-L-methionine = N(2)-methylguanosine(1207) in 16S rRNA + S-adenosyl-L-homocysteine + H(+); guanosine(1835) in 23S rRNA + S-adenosyl-L-methionine = N(2)-methylguanosine(1835) in 23S rRNA + S-adenosyl-L-homocysteine + H(+)
- RsmD, 16S rRNA G966 N2-methylase RsmD (COG0742; EC 2.1.1.171): TM_RS07040 (WP_004081591.1, 175 aa)
  guanosine(966) in 16S rRNA + S-adenosyl-L-methionine = N(2)-methylguanosine(966) in 16S rRNA + S-adenosyl-L-homocysteine + H(+)
- RsmE, 16S rRNA U1498 N3-methylase RsmE (COG1385; EC 2.1.1.193): TM_RS07000 (WP_004081578.1, 222 aa)
  uridine(1498) in 16S rRNA + S-adenosyl-L-methionine = N(3)-methyluridine(1498) in 16S rRNA + S-adenosyl-L-homocysteine + H(+)
- RsmG, 16S rRNA G527 N7-methylase RsmG (COG0357; EC 2.1.1.170): TM_RS03615 (WP_004081032.1, 228 aa)
  guanosine(527) in 16S rRNA + S-adenosyl-L-methionine = N(7)-methylguanosine(527) in 16S rRNA + S-adenosyl-L-homocysteine
- RmsH, 16S rRNA C1402 N4-methylase RsmH (COG0275; EC 2.1.1.199): TM_RS04465 (WP_004080729.1, 299 aa)
  cytidine(1402) in 16S rRNA + S-adenosyl-L-methionine = N(4)-methylcytidine(1402) in 16S rRNA + S-adenosyl-L-homocysteine + H(+)
- RsmI, 16S rRNA C1402 (ribose-2'-O) methylase RsmI (COG0313; EC 2.1.1.198): TM_RS03625 (WP_004081030.1, 222 aa)
  cytidine(1402) in 16S rRNA + S-adenosyl-L-methionine = 2'-O-methylcytidine(1402) in 16S rRNA + S-adenosyl-L-homocysteine + H(+)
- RimM, 16S rRNA maturation factor RimM (COG0806): TM_RS07960 (WP_004081983.1, 176 aa)
- RsuA, 16S rRNA U516 or 23S rRNA U2605 pseudouridylate synthase RsuA (COG1187; EC 5.4.99.19): TM_RS01360 (WP_004082968.1, 239 aa)
  uridine(516) in 16S rRNA = pseudouridine(516) in 16S rRNA
- YbeY, 16S rRNA maturation RNase YbeY (COG0319): TM_RS07655 (WP_004081854.1, 150 aa)
Not found in this genome: IMP4 (COG2136), Nop10 (COG2260), Tsr3 (COG2042), GAR1 (COG3277), RlmE (COG0293)

Pathway or system: 16S rRNA modification.
